# Histidine metabolism - Miscanthus floridulus
KEGG pathway mflo00340
Organism: Miscanthus floridulus (Eukaryotes > Plants > Monocots > Grass family)
Derived from the reference map by orthology, which does not show that the pathway is active here.
Class: Metabolism > Amino acid metabolism

Histidine biosynthesis, PRPP => histidine (module M00026, complete in this genome)
1) 5-Phospho-alpha-D-ribose 1-diphosphate <=> 1-(5-Phospho-D-ribosyl)-ATP. 1-(5-Phospho-D-ribosyl)-ATP + Diphosphate <=> ATP + 5-Phospho-alpha-D-ribose 1-diphosphate (R01071, EC 2.4.2.17). Catalysed by ATP phosphoribosyltransferase: 136546472.
2) 1-(5-Phospho-D-ribosyl)-ATP => Phosphoribosyl-AMP. 1-(5-Phospho-D-ribosyl)-ATP + H2O <=> Phosphoribosyl-AMP + Diphosphate (R04035, EC 3.6.1.31). Catalysed by phosphoribosyl-AMP cyclohydrolase / phosphoribosyl-ATP pyrophosphohydrolase: 136449828, 136451982, 136505499, 136505725, 136508118.
3) Phosphoribosyl-AMP => 5-(5-Phospho-D-ribosylaminoformimino)-1-(5-phosphoribosyl)-imidazole-4-carboxamide. Phosphoribosyl-AMP + H2O <=> 5-(5-Phospho-D-ribosylaminoformimino)-1-(5-phosphoribosyl)-imidazole-4-carboxamide (R04037, EC 3.5.4.19). Catalysed by phosphoribosyl-AMP cyclohydrolase / phosphoribosyl-ATP pyrophosphohydrolase: 136449828, 136451982, 136505499, 136505725, 136508118.
4) 5-(5-Phospho-D-ribosylaminoformimino)-1-(5-phosphoribosyl)-imidazole-4-carboxamide <=> N-(5'-Phospho-D-1'-ribulosylformimino)-5-amino-1-(5''-phospho-D-ribosyl)-4-imidazolecarboxamide (R04640, EC 5.3.1.16). Catalysed by phosphoribosylformimino-5-aminoimidazole carboxamide ribotide isomerase: 136516278, 136517848, 136529314, 136539527.
5) N-(5'-Phospho-D-1'-ribulosylformimino)-5-amino-1-(5''-phospho-D-ribosyl)-4-imidazolecarboxamide => D-erythro-1-(Imidazol-4-yl)glycerol 3-phosphate. N-(5'-Phospho-D-1'-ribulosylformimino)-5-amino-1-(5''-phospho-D-ribosyl)-4-imidazolecarboxamide + L-Glutamine <=> D-erythro-1-(Imidazol-4-yl)glycerol 3-phosphate + 1-(5'-Phosphoribosyl)-5-amino-4-imidazolecarboxamide + L-Glutamate (R04558, EC 4.3.2.10). Catalysed by imidazole glycerol-phosphate synthase: 136502671, 136540238, 136548230.
6) D-erythro-1-(Imidazol-4-yl)glycerol 3-phosphate => 3-(Imidazol-4-yl)-2-oxopropyl phosphate. D-erythro-1-(Imidazol-4-yl)glycerol 3-phosphate <=> 3-(Imidazol-4-yl)-2-oxopropyl phosphate + H2O (R03457, EC 4.2.1.19). Catalysed by imidazoleglycerol-phosphate dehydratase: 136493733, 136497433.
7) 3-(Imidazol-4-yl)-2-oxopropyl phosphate <=> L-Histidinol phosphate. L-Histidinol phosphate + 2-Oxoglutarate <=> 3-(Imidazol-4-yl)-2-oxopropyl phosphate + L-Glutamate (R03243, EC 2.6.1.9). Catalysed by histidinol-phosphate aminotransferase: 136467598, 136477966.
8) L-Histidinol phosphate => L-Histidinol. L-Histidinol phosphate + H2O <=> L-Histidinol + Orthophosphate (R03013, EC 3.1.3.15). Catalysed by inositol-phosphate phosphatase / L-galactose 1-phosphate phosphatase / histidinol-phosphatase: 136458031.
9) L-Histidinol => L-Histidinal. L-Histidinol + NAD+ <=> L-Histidinal + NADH + H+ (R03012, EC 1.1.1.23). Catalysed by histidinol dehydrogenase: 136477882, 136516796, 136534390.
10) L-Histidinal => L-Histidine. L-Histidinal + H2O + NAD+ <=> L-Histidine + NADH + H+ (R01163, EC 1.1.1.23). Catalysed by histidinol dehydrogenase: 136477882, 136516796, 136534390.

Further reactions
  L-Glutamate + L-Cysteine => gamma-L-Glutamyl-L-cysteine. ATP + L-Glutamate + L-Cysteine <=> ADP + Orthophosphate + gamma-L-Glutamyl-L-cysteine (R00894, EC 6.3.2.2). Catalysed by glutamate---cysteine ligase: 136511426, 136515022, 136533268.
  Imidazole-4-acetaldehyde => Imidazole-4-acetate. Imidazole-4-acetaldehyde + NAD+ + H2O <=> Imidazole-4-acetate + NADH + H+ (R04065, EC 1.2.1.3). Catalysed by aldehyde dehydrogenase (NAD+): 136474464, 136474487, 136481633, 136481640, 136486456, 136492220, 136497237, 136497409, 136508151, 136520222, 136527174, 136547525, 136547571; aldehyde dehydrogenase family 7 member A1: 136535291, 136541987, 136549888.
  Carnosine => beta-Alanyl-N(pi)-methyl-L-histidine. S-Adenosyl-L-methionine + Carnosine <=> S-Adenosyl-L-homocysteine + beta-Alanyl-N(pi)-methyl-L-histidine (R02144, EC 2.1.1.22). Catalysed by carnosine N-methyltransferase: 136512593.

Modules complete in this genome
  Histidine biosynthesis, PRPP => histidine (M00026)
